Organism: Candidatus Jettenia caeni, genome GCA_030583625.1 (Planctomycetota); 7 of 9 orthologous groups of one pathway present.

- NadB, Aspartate oxidase (COG0029; EC 1.4.3.16): QY317_04535 (WKZ16574.1, 534 aa)
  L-aspartate + O2 = iminosuccinate + H2O2
- NadA, Quinolinate synthase (COG0379; EC 2.5.1.72): QY317_12350 (WKZ14687.1, 305 aa)
  iminosuccinate + dihydroxyacetone phosphate = quinolinate + phosphate + 2 H2O + H(+)
- NadC, Nicotinate-nucleotide pyrophosphorylase (COG0157; EC 2.4.2.19): QY317_07265 (WKZ17104.1, 301 aa)
  nicotinate beta-D-ribonucleotide + CO2 + diphosphate = quinolinate + 5-phospho-alpha-D-ribose 1-diphosphate + 2 H(+)
- PncB, Nicotinate phosphoribosyltransferase (COG1488; EC 6.3.4.21): QY317_09775 (WKZ14196.1, 457 aa)
  5-phospho-alpha-D-ribose 1-diphosphate + nicotinate + ATP + H2O = nicotinate beta-D-ribonucleotide + ADP + phosphate + diphosphate
- NadD, Nicotinate mononucleotide adenylyltransferase (COG1057; EC 2.7.7.18): QY317_14925 (WKZ15186.1, 230 aa)
  nicotinate beta-D-ribonucleotide + ATP + H(+) = deamido-NAD(+) + diphosphate
- NadE, NAD+ synthase (COG0171; EC 6.3.1.5): QY317_09780 (WKZ14197.1, 541 aa)
  deamido-NAD(+) + NH4(+) + ATP = AMP + diphosphate + NAD(+) + H(+)
- PncC, Nicotinamide mononucleotide deamidase (COG1546; EC 3.5.1.42): QY317_14805 (WKZ15162.1, 445 aa)
  beta-nicotinamide D-ribonucleotide + H2O = nicotinate beta-D-ribonucleotide + NH4(+)
Not found in this genome: NadR (COG1056), NadR3 (COG3172)

Pathway or system: NAD biosynthesis.
